Organism: Capsella rubella
Source: PlantRegMap
Method: promoter scan with the factor's binding motif, no further support

Genes with the motif in their promoter (178):
Carubv10024842m.g Carubv10004705m.g Carubv10005129m.g Carubv10002031m.g Carubv10016226m.g Carubv10022850m.g Carubv10011037m.g Carubv10016832m.g Carubv10023885m.g Carubv10017590m.g Carubv10007658m.g Carubv10011983m.g Carubv10022016m.g Carubv10017361m.g Carubv10017330m.g Carubv10028629m.g Carubv10019195m.g Carubv10005333m.g Carubv10007764m.g Carubv10009307m.g Carubv10022507m.g Carubv10010434m.g Carubv10010224m.g Carubv10025499m.g Carubv10004289m.g
Carubv10004179m.g Carubv10024384m.g Carubv10005024m.g Carubv10011322m.g Carubv10001291m.g Carubv10019713m.g Carubv10023933m.g Carubv10008694m.g Carubv10019343m.g Carubv10027794m.g Carubv10004376m.g Carubv10010187m.g Carubv10027772m.g Carubv10005132m.g Carubv10027526m.g Carubv10028058m.g Carubv10015870m.g Carubv10024649m.g Carubv10001537m.g Carubv10007959m.g Carubv10013967m.g Carubv10018275m.g Carubv10011011m.g Carubv10006313m.g Carubv10020658m.g
Carubv10018685m.g Carubv10004657m.g Carubv10012977m.g Carubv10002813m.g Carubv10012344m.g Carubv10028089m.g Carubv10017774m.g Carubv10002320m.g Carubv10028326m.g Carubv10002645m.g Carubv10006710m.g Carubv10010487m.g Carubv10011087m.g Carubv10004623m.g Carubv10005780m.g Carubv10006365m.g Carubv10026245m.g Carubv10010451m.g Carubv10026334m.g Carubv10017709m.g Carubv10019053m.g Carubv10006672m.g Carubv10020649m.g Carubv10018261m.g Carubv10021971m.g
Carubv10014702m.g Carubv10003847m.g Carubv10009787m.g Carubv10009967m.g Carubv10027527m.g Carubv10022597m.g Carubv10010022m.g Carubv10014519m.g Carubv10007244m.g Carubv10001322m.g Carubv10009428m.g Carubv10028230m.g Carubv10027279m.g Carubv10011235m.g Carubv10008154m.g Carubv10011780m.g Carubv10003289m.g Carubv10017373m.g Carubv10003988m.g Carubv10024007m.g Carubv10013499m.g Carubv10007356m.g Carubv10002733m.g Carubv10009384m.g Carubv10025238m.g
Carubv10007053m.g Carubv10009261m.g Carubv10002044m.g Carubv10007877m.g Carubv10017991m.g Carubv10020278m.g Carubv10001908m.g Carubv10028268m.g Carubv10010164m.g Carubv10009780m.g Carubv10024933m.g Carubv10017848m.g Carubv10016733m.g Carubv10002661m.g Carubv10010748m.g Carubv10019490m.g Carubv10007860m.g Carubv10011517m.g Carubv10002569m.g Carubv10009248m.g Carubv10008925m.g Carubv10009948m.g Carubv10017704m.g Carubv10013422m.g Carubv10012856m.g
Carubv10016111m.g Carubv10012015m.g Carubv10005213m.g Carubv10010271m.g Carubv10020047m.g Carubv10000330m.g Carubv10012937m.g Carubv10003533m.g Carubv10028525m.g Carubv10017003m.g Carubv10014188m.g Carubv10009184m.g Carubv10028118m.g Carubv10021612m.g Carubv10002662m.g Carubv10024389m.g Carubv10028235m.g Carubv10001396m.g Carubv10013939m.g Carubv10001548m.g Carubv10021368m.g Carubv10003204m.g Carubv10004502m.g Carubv10000306m.g Carubv10020027m.g
Carubv10026729m.g Carubv10009514m.g Carubv10010801m.g Carubv10011463m.g Carubv10021227m.g Carubv10002705m.g Carubv10011768m.g Carubv10026356m.g Carubv10009706m.g Carubv10015825m.g Carubv10023135m.g Carubv10010089m.g Carubv10017409m.g Carubv10009576m.g Carubv10014124m.g Carubv10006032m.g Carubv10026817m.g Carubv10026403m.g Carubv10002296m.g Carubv10013811m.g Carubv10022924m.g Carubv10025823m.g Carubv10028557m.g Carubv10027897m.g Carubv10003800m.g
Carubv10007278m.g Carubv10003368m.g Carubv10020683m.g

Regulon: Carubv10021411m.g targets
